Carbohydrate-active enzymes of one genome, by CAZy family (locus or protein name [GenBank protein]).
Glycoside Hydrolases (GH) in 5 proteins; GlycosylTransferases (GT) in 4 proteins; Carbohydrate Esterases (CE) in 1 proteins

GH1 (1): O3I44_01625 [WKX02753.1]
GH13 (1): O3I44_00980 (fragment) [WKX02637.1]
GH38 (2): O3I44_00965 [WKX02634.1]; O3I44_00970 [WKX02635.1]
GH85 (1): O3I44_00710 [WKX02586.1]
GT2 (3): O3I44_00145 [WKX02481.1]; O3I44_00365 [WKX02521.1]; O3I44_00755 (fragment) [WKX02595.1]
GT32 (1): O3I44_01235 [WKX02682.1]
CE9 (1): O3I44_00540 (NagA) [WKX02555.1]

The entry described above is Candidatus Mycoplasma mahonii isolate OP267.